Cysteine and methionine metabolism - Desemzia incerta
KEGG pathway dinc00270
Organism: Desemzia incerta (Prokaryotes > Bacteria > Bacilli > Desemzia)
The steps and any description are KEGG's general ones. This genome's genes are matched to them by orthology.
Class: Metabolism > Amino acid metabolism

Cysteine and methionine are sulfur-containing amino acids. Cysteine is synthesized from serine through different pathways in different organism groups. In bacteria and plants, cysteine is converted from serine (via acetylserine) by transfer of hydrogen sulfide. In animals, methionine-derived homocysteine is used as sulfur source and its condensation product with serine (cystathionine) is converted to cysteine. Cysteine is metabolized to pyruvate in multiple routes. Methionine is an essential amino acid, which animals cannot synthesize. In bacteria and plants, methionine is synthesized from aspartate. S-Adenosylmethionine (SAM), synthesized from methionine and ATP, is a methyl group donor in many important transfer reactions including DNA methylation for regulation of gene expression. SAM may also be used to regenerate methionine in the methionine salvage pathway.

[Cysteine biosynthesis, serine => cysteine (module M00021, complete in this genome)]
1. L-Serine <=> O-Acetyl-L-serine. L-Serine + Acetyl-CoA <=> O-Acetyl-L-serine + CoA (R00586, EC 2.3.1.30). Catalysed by serine O-acetyltransferase: cysE (QNK01_03340).
2. O-Acetyl-L-serine + Hydrogen sulfide => L-Cysteine. O-Acetyl-L-serine + Hydrogen sulfide <=> L-Cysteine + Acetate (R00897, EC 2.5.1.47). Catalysed by cysteine synthase: cysK (QNK01_04925).

[Methionine degradation (module M00035, partly present)]
1. L-Methionine => S-Adenosyl-L-methionine. Orthophosphate + Diphosphate + S-Adenosyl-L-methionine <=> ATP + L-Methionine + H2O (R00177, EC 2.5.1.6). Catalysed by S-adenosylmethionine synthetase: metK (QNK01_06780).
2. S-Adenosyl-L-methionine => S-Adenosyl-L-homocysteine. S-Adenosyl-L-methionine + DNA cytosine <=> S-Adenosyl-L-homocysteine + 5-Methylcytosine in DNA (R04858, EC 2.1.1.37). Catalysed by DNA (cytosine-5)-methyltransferase 1: QNK01_11570.
3. S-Adenosyl-L-homocysteine => L-Homocysteine. Reaction R00192. No gene is listed for this step.
4. L-Serine + L-Homocysteine => L-Cystathionine. Reaction R01290. No gene is listed for this step.

[Further reactions]
- 5'-Methylthioadenosine => 5-Methylthio-D-ribose. 5'-Methylthioadenosine + H2O <=> Adenine + 5-Methylthio-D-ribose (R01401, EC 3.2.2.9). Catalysed by adenosylhomocysteine nucleosidase: QNK01_06520, QNK01_08030.
- 4-Methylthio-2-oxobutanoic acid <=> L-Methionine. L-Glutamine + 4-Methylthio-2-oxobutanoic acid <=> 2-Oxoglutaramate + L-Methionine (R12507, EC 2.6.1.117). Catalysed by L-glutamine---4-(methylsulfanyl)-2-oxobutanoate aminotransferase: QNK01_04825.
- L-Aspartate => 4-Phospho-L-aspartate. ATP + L-Aspartate <=> ADP + 4-Phospho-L-aspartate (R00480, EC 2.7.2.4). Catalysed by aspartate kinase: QNK01_00305.
- 4-Phospho-L-aspartate => L-Aspartate 4-semialdehyde. L-Aspartate 4-semialdehyde + Orthophosphate + NADP+ <=> 4-Phospho-L-aspartate + NADPH + H+ (R02291, EC 1.2.1.11). Catalysed by aspartate-semialdehyde dehydrogenase: QNK01_08515.
- L-Cystathionine => L-Homocysteine. L-Cystathionine + H2O <=> L-Homocysteine + Ammonia + Pyruvate (R01286, EC 4.4.1.13). Catalysed by cysteine-S-conjugate beta-lyase: QNK01_01815.
- S-Adenosyl-L-homocysteine => S-Ribosyl-L-homocysteine. S-Adenosyl-L-homocysteine + H2O <=> S-Ribosyl-L-homocysteine + Adenine (R00194, EC 3.2.2.9). Catalysed by adenosylhomocysteine nucleosidase: QNK01_06520, QNK01_08030.
- 2-Oxobutanoate <=> (S)-2-Aminobutanoate. (S)-2-Aminobutanoate + 2-Oxoglutarate <=> 2-Oxobutanoate + L-Glutamate (R10991, EC 2.6.1.42). Catalysed by branched-chain amino acid aminotransferase: QNK01_01685, QNK01_03085.
- (S)-2-Aminobutanoate => gamma-L-Glutamyl-L-2-aminobutyrate. ATP + L-Glutamate + (S)-2-Aminobutanoate <=> ADP + Orthophosphate + gamma-L-Glutamyl-L-2-aminobutyrate (R10993, EC 6.3.2.2). Catalysed by glutamate---cysteine ligase: gshAB (QNK01_08195).
- L-Cysteine <=> Pyruvate. L-Cysteine + H2O <=> Hydrogen sulfide + Pyruvate + Ammonia (R00782, EC 4.4.1.13). Catalysed by cysteine-S-conjugate beta-lyase: QNK01_01815.
- Mercaptopyruvate => 3-Mercaptolactate. 3-Mercaptolactate + NAD+ <=> Mercaptopyruvate + NADH + H+ (R03104, EC 1.1.1.27). Catalysed by L-lactate dehydrogenase: QNK01_04355.
- Mercaptopyruvate => Pyruvate. Mercaptopyruvate + Thioredoxin <=> Hydrogen sulfide + Pyruvate + Thioredoxin disulfide (R03105, EC 2.8.1.2). Catalysed by thiosulfate/3-mercaptopyruvate sulfurtransferase: QNK01_02895.
- L-Cystine => Thiocysteine. L-Cystine + H2O <=> Pyruvate + Ammonia + Thiocysteine (R02408, EC 4.4.1.13). Catalysed by cysteine-S-conjugate beta-lyase: QNK01_01815.
- O-Phospho-L-serine => L-Cysteine. O-Phospho-L-serine + Hydrogen sulfide <=> L-Cysteine + Orthophosphate (R07274, EC 2.5.1.47). Catalysed by cysteine synthase: cysK.
- L-Methionine S-oxide => L-Methionine. L-Methionine + Thioredoxin disulfide + H2O <=> L-Methionine S-oxide + Thioredoxin (R02025, EC 1.8.4.14). Catalysed by L-methionine (R)-S-oxide reductase: QNK01_08050.

[Compounds on the reference map, across all species]
S-Adenosyl-L-methionine; S-Adenosyl-L-homocysteine; Pyruvate; L-Alanine; L-Aspartate; Glutathione; Sulfate; L-Serine; L-Methionine; Sulfite; L-Cysteine; 2-Oxobutanoate; L-Homocysteine; 5'-Methylthioadenosine; 3-Phospho-D-glycerate; L-Homoserine; Hydrogen sulfide; Methanethiol; L-Aspartate 4-semialdehyde; L-Cystine; L-Cysteate; 3-Sulfino-L-alanine; D-Cysteine; Mercaptopyruvate; O-Acetyl-L-serine; O-Phospho-L-serine; O-Acetyl-L-homoserine; O-Phospho-L-homoserine; O-Succinyl-L-homoserine; S-Adenosylmethioninamine; 4-Methylthio-2-oxobutanoic acid; 1-Aminocyclopropane-1-carboxylate; L-Homocystine; Thiocysteine; Dehydroalanine; L-Cystathionine; (S)-2-Aminobutanoate; L-Methionine S-oxide; 4-Phospho-L-aspartate; 5-Methylthio-D-ribose; N-Formylmethionine; 3-Phosphonooxypyruvate; S-Inosyl-L-homocysteine; S-Ribosyl-L-homocysteine; S-Methyl-5-thio-D-ribose 1-phosphate; S-Methyl-5-thio-D-ribulose 1-phosphate; Nicotianamine; Aminoacyl-L-methionine; S-Glutathionyl-L-cysteine; 3-Sulfinylpyruvate; 3-Sulfopyruvate; 3-Mercaptolactate; S-Sulfo-L-cysteine; Ethylene; 3-(Methylthio)propanoate; Sulfur dioxide; 1-Deoxy-D-xylulose 5-phosphate; HSO3-; (S)-3-Sulfolactate; (2R)-3-Sulfolactate; 1,2-Dihydroxy-5-(methylthio)pent-1-en-3-one; 2,3-Diketo-5-methylthiopentyl-1-phosphate; 2-Hydroxy-3-keto-5-methylthiopentenyl-1-phosphate; N-Acyl-L-homoserine lactone; 5'-S-Methyl-5'-thioinosine; gamma-L-Glutamyl-L-2-aminobutyrate; Ophthalmate; S-Methyl-1-thio-D-xylulose 5-phosphate

[Modules complete in this genome]
- Cysteine biosynthesis, serine => cysteine (M00021)

[Related pathways]
- Glycolysis / Gluconeogenesis; Alanine, aspartate and glutamate metabolism; Glycine, serine and threonine metabolism; Valine, leucine and isoleucine biosynthesis; Taurine and hypotaurine metabolism; Glutathione metabolism; Pyruvate metabolism; Propanoate metabolism; Pantothenate and CoA biosynthesis; Terpenoid backbone biosynthesis; Sulfur metabolism
